Photosynthesis > photophosphorylation > photosystem II > LHC-II complex > component LHCb6
Salvia bowleyana, MapMan bin assignment (PLAZA 5.0)

Identifier: 1.1.1.1.4
Parent bin: Photosynthesis > photophosphorylation > photosystem II > LHC-II complex

Genes assigned to this bin (1):
- SalBow5G4065
